Exchange and demand reactions in Psychrobacter glaciei
Subsystem of Psychrobacter_glaciei_A27_bc71__testmultiplegenomes_RAST_fbamodel_SEED_model (TheMEMOLab/SalmonMicrobialGenomeAtlas_SMGA), a genome-scale metabolic model of Psychrobacter glaciei. It holds 88 reactions.

Boundary reactions, extracellular_0, both ways: Ornithine; H+; L-methionine R-oxide; Pb; PPi; Putrescine; L-Proline; Na+; Cd2+; Cbl; L-Glutamate; Urea; Ca2+; Cu2+; L-Leucine; Cys-Gly; (R)-3-Hydroxybutanoate; NH3; L-Arginine; Ni2+; Nicotinamide ribonucleotide; Phosphate; L-Methionine; Zn2+; L-Histidine; Spermidine; Carnitine; D-Methionine; L-Aspartate; L-Alanine; Gly-Cys; L-Lysine; Vitamin B12r; Heme; D-Alanine; Glycine; Mg; K+; Acetoacetate; Butyrate; Sulfate; fe3; BET; Co2+; L-Methionine S-oxide; Hg2+; H2S2O3; L-Isoleucine; O2; Vitamin B12; Choline; Uracil; L-Valine; Methanol; Thymine; L-Cystine; Calomide; Ala-Ala; Arsenite; Enterobactin; Fe-enterochlin; CO2; Methane; H2; H2O; S-Adenosyl-L-methionine; L-Cysteine; L-Glutamine; Pyridoxal; Folate; L-Asparagine; L-Phenylalanine; Riboflavin; Thiamin; BIOT; L-Threonine; PAN; L-Serine; Niacin; L-Tyrosine; L-Tryptophan; D-Glucose; Mn2+; Cl-; 1,2-Diacyl-sn-glycerol dioctadecanoyl; Myristic acid.

Boundary reactions, cytosol_0, both ways: S-Adenosyl-4-methylthio-2-oxobutanoate; Biomass.